KDO(2)-lipid A biosynthesis in Shewanella piezotolerans WP3

Class: Glycolipid biosynthesis. Proteins placed by automatic annotation (unreviewed entries).

Sub-pathway: KDO(2)-lipid A from CMP-3-deoxy-D-manno-octulosonate and lipid IV(A)
Step 3 of 4: Kdo2-lipid IVA acyltransferase (EC 2.3.1.241). Genes: lpxL (swp_0834, B8CJ19)
  an alpha-Kdo-(2->4)-alpha-Kdo-(2->6)-lipid IVA + a fatty acyl-[ACP] = an alpha-Kdo-(2->4)-alpha-Kdo-(2->6)-(acyl)-lipid IVA + holo-[ACP] [RHEA:69396]
Step 4 of 4: acyl-Kdo2-lipid IVA acyltransferase (EC 2.3.1.243). Genes: lpxM (swp_3012, B8CR58)
  an alpha-Kdo-(2->4)-alpha-Kdo-(2->6)-(acyl)-lipid IVA + a fatty acyl-[ACP] = an alpha-Kdo-(2->4)-alpha-Kdo-(2->6)-lipid A + holo-[ACP] [RHEA:69400]

Not placed at a step:
Other members. Genes: acpP (swp_3043, B8CR89)
